L-isoleucine biosynthesis in Pycnococcus provasolii

Class: Amino-acid biosynthesis. Proteins placed by automatic annotation (unreviewed entries).

Sub-pathway: 2-oxobutanoate from L-threonine
Step 1 of 1: threonine ammonia-lyase (EC 4.3.1.19). Genes: PPROV_000669200 (A0A830HQA1)
  L-threonine = 2-oxobutanoate + NH4(+) [RHEA:22108]

Sub-pathway: L-isoleucine from 2-oxobutanoate
Step 1 of 4: acetolactate synthase (EC 2.2.1.6). Genes: PPROV_000197800 (A0A830H9V8)
  2 pyruvate + H(+) = (2S)-2-acetolactate + CO2 [RHEA:25249]
Step 3 of 4: dihydroxy-acid dehydratase (EC 4.2.1.9). Genes: PPROV_001123700 (A0A830I635)
  (2R)-2,3-dihydroxy-3-methylbutanoate = 3-methyl-2-oxobutanoate + H2O [RHEA:24809]
  (2R,3R)-2,3-dihydroxy-3-methylpentanoate = (S)-3-methyl-2-oxopentanoate + H2O [RHEA:27694]

Not placed at a step:
Other members. Genes: PPROV_000078900 (A0A830H6V8), PPROV_001107500 (A0A830I5I6)
